# Glyoxylate and dicarboxylate metabolism - Permianibacter aggregans
KEGG pathway pagr00630
Organism: Permianibacter aggregans (Prokaryotes > Bacteria > other Gammaproteobacteria > Permianibacter)
Derived from the reference map by orthology, which does not show that the pathway is active here.
Class: Metabolism > Carbohydrate metabolism

Glyoxylate cycle (module M00012, partly present):
Step 1: Acetyl-CoA + Oxaloacetate <=> Citrate. Citrate + CoA <=> Acetyl-CoA + H2O + Oxaloacetate (R00351, EC 2.3.3.1, 2.3.3.5). Catalysed by citrate synthase: E2H98_01635; 2-methylcitrate synthase: prpC (E2H98_00515).
Step 2: Citrate <=> cis-Aconitate. Citrate <=> cis-Aconitate + H2O (R01325, EC 4.2.1.3). Catalysed by aconitate hydratase A / 2-methylisocitrate dehydratase: acnA (E2H98_00615).
Step 3: cis-Aconitate <=> Isocitrate. Isocitrate <=> cis-Aconitate + H2O (R01900, EC 4.2.1.3). Catalysed by aconitate hydratase A / 2-methylisocitrate dehydratase: acnA.
Step 4: Isocitrate => Glyoxylate. Reaction R00479. No gene is listed for this step.
Step 5: Acetyl-CoA + Glyoxylate => (S)-Malate. Reaction R00472 or R00473 then R10612. No gene is listed for this step.
Step 6: (S)-Malate <=> Oxaloacetate. (S)-Malate + NAD+ <=> Oxaloacetate + NADH + H+ (R00342, EC 1.1.1.37). Catalysed by malate dehydrogenase: E2H98_06945.

Further reactions:
- Acetyl-CoA => Acetoacetyl-CoA. 2 Acetyl-CoA <=> CoA + Acetoacetyl-CoA (R00238, EC 2.3.1.9). Catalysed by acetyl-CoA C-acetyltransferase: E2H98_18820.
- Acetoacetyl-CoA => (R)-3-Hydroxybutanoyl-CoA. (R)-3-Hydroxybutanoyl-CoA + NADP+ <=> Acetoacetyl-CoA + NADPH + H+ (R01977, EC 1.1.1.36). Catalysed by acetoacetyl-CoA reductase: phbB (E2H98_03370).
- 2-Methylfumaryl-CoA => L-erythro-3-Methylmalyl-CoA. L-erythro-3-Methylmalyl-CoA <=> 2-Methylfumaryl-CoA + H2O (R05076, EC 4.2.1.148). Catalysed by 2-methylfumaryl-CoA hydratase: E2H98_04135.
- 2-Phosphoglycolate => Glycolate. 2-Phosphoglycolate + H2O <=> Glycolate + Orthophosphate (R01334, EC 3.1.3.18). Catalysed by phosphoglycolate phosphatase: E2H98_02550, E2H98_05130.
- Glycine => L-Serine. 5,10-Methylenetetrahydrofolate + Glycine + H2O <=> Tetrahydrofolate + L-Serine (R00945, EC 2.1.2.1). Catalysed by glycine hydroxymethyltransferase: E2H98_05330.
- Hydroxypyruvate => D-Glycerate. D-Glycerate + NAD+ <=> Hydroxypyruvate + NADH + H+ (R01388, EC 1.1.1.29, 1.1.1.81). Catalysed by glycerate dehydrogenase: E2H98_09945; glyoxylate/hydroxypyruvate reductase: E2H98_17150.
- Hydroxypyruvate => D-Glycerate. D-Glycerate + NADP+ <=> Hydroxypyruvate + NADPH + H+ (R01392, EC 1.1.1.79, 1.1.1.81). Catalysed by glyoxylate/hydroxypyruvate reductase: E2H98_17150.
- Glycine => Ammonia. Glycine + Tetrahydrofolate + NAD+ <=> 5,10-Methylenetetrahydrofolate + Ammonia + CO2 + NADH + H+ (R01221, EC 1.4.1.27). Catalysed by glycine cleavage system P protein (glycine dehydrogenase): gcvP (E2H98_11835); dihydrolipoyl dehydrogenase: lpdA (E2H98_04720); glycine cleavage system T protein (aminomethyltransferase): gcvT (E2H98_11825); glycine cleavage system H protein: gcvH (E2H98_11830).
- Glycolate <=> Glyoxylate. Glycolate + NADP+ <=> Glyoxylate + NADPH + H+ (R00465, EC 1.1.1.79). Catalysed by glyoxylate/hydroxypyruvate reductase: E2H98_17150.
- Glycolate <=> Glyoxylate. Glycolate + NAD+ <=> Glyoxylate + NADH + H+ (R00717, EC 1.1.1.29). Catalysed by glycerate dehydrogenase: E2H98_09945.
- L-Glutamate => L-Glutamine. ATP + L-Glutamate + Ammonia <=> ADP + Orthophosphate + L-Glutamine (R00253, EC 6.3.1.2). Catalysed by glutamine synthetase: E2H98_06300, E2H98_11905, E2H98_17480, E2H98_17490.
- D-Glycerate => 2-Phospho-D-glycerate. D-Glycerate + ATP <=> 2-Phospho-D-glycerate + ADP (R08572, EC 2.7.1.165). Catalysed by glycerate 2-kinase: E2H98_16295.
- Acetate => Acetyl-CoA. ATP + Acetate + CoA <=> AMP + Diphosphate + Acetyl-CoA (R00235, EC 6.2.1.1). Catalysed by acetyl-CoA synthetase: E2H98_04125, acs (E2H98_16875).
- 4-Hydroxy-2-oxoglutarate <=> Pyruvate + Glyoxylate (R00470, EC 4.1.3.42). Catalysed by 2-dehydro-3-deoxyphosphogluconate aldolase / (4S)-4-hydroxy-2-oxoglutarate aldolase: eda (E2H98_01690).
- N-Formylderivatives => Formate. N-Formyl-L-glutamate + H2O <=> Formate + L-Glutamate (R00525, EC 3.5.1.68). Catalysed by N-formylglutamate deformylase: hutG (E2H98_04315).

Modules complete in this genome:
- Glycine cleavage system (M00621)
